Organism: Medicago truncatula
Source: MapMan bin assignment (PLAZA 5.0)

Genes assigned to this bin (2):
- Medtr3g053910
- Medtr5g090090

MapMan bin: Chromatin organisation > nucleosome remodeling > CHD chromatin remodeling activities > CHD1-type chromatin remodeling factor (CHR5)
Identifier: 12.4.7.1
Parent bin: Chromatin organisation > nucleosome remodeling > CHD chromatin remodeling activities
